Lipopolysaccharide biosynthesis in Oryza sativa subsp. japonica
Subsystem of Path2Models BMID000000141346, a genome-scale metabolic model of Oryza sativa subsp. japonica. It holds 5 reactions and 5 genes.
The model assigns no subsystems; reactions are grouped by the KEGG pathway of their KEGG reaction, so a group may be only a fragment of its pathway. Arrows are two-way because the pipeline did not curate directions.

1. (R)-3-Hydroxytetradecanoly-[acyl-carrier-protein]:UDP-N-acetyl-glucosamine 3-O-(3-hydroxytetradecanoyl)transferase, EC 2.3.1.129
   UDP-3-O-[(3R)-3-hydroxytetradecanoyl]-N-acetyl-alpha-D-glucosamine + holo-[acyl-carrier protein] ⇌ (3R)-3-Hydroxytetradecanoyl-[acyl-carrier protein] + UDP-N-acetyl-alpha-D-glucosamine(2-)  (intracellular)
   Genes: LOC4324662

2. UDP-3-O-[(3R)-3-hydroxymyristoyl]-N-acetylglucosamine amidohydrolase, EC 3.5.1.108
   H2O + UDP-3-O-[(3R)-3-hydroxytetradecanoyl]-N-acetyl-alpha-D-glucosamine ⇌ UDP-3-O-[(3R)-3-hydroxytetradecanoyl]-D-glucosamine(1-) + acetate  (intracellular)
   Genes: LOC4332110

3. CTP:3-deoxy-D-manno-octulosonate cytidylyltransferase, EC 2.7.7.38
   H(+) + diphosphate(3-) + CMP-3-deoxy-D-manno-octulosonate ⇌ CTP(3-) + 3-deoxy-D-manno-octulosonate  (intracellular)
   Genes: LOC4339603

4. phosphoenolpyruvate:D-arabinose-5-phosphate C-(1-carboxyvinyl)transferase (phosphate-hydrolysing, 2-carboxy-2-oxoethyl-forming), EC 2.5.1.55, 4.1.2.16
   D-arabinose 5-phosphate + H2O + phosphoenolpyruvate ⇌ 8-phosphonato-3-deoxy-D-manno-oct-2-ulosonate(3-) + phosphate  (intracellular)
   Genes: LOC4351779

5. UDP-2,3-bis(3-hydroxytetradecanoyl)glucosamine:2,3-bis-(3-hydroxytetradecanoyl)-alpha-D-glucosaminyl-1-phosphate 2,3-bis(3-hydroxytetradecanoyl)-glucosaminyltransferase, EC 2.4.1.182
   H(+) + lipid A disaccharide + UDP ⇌ UDP-2,3-bis(3-hydroxytetradecanoyl)-D-glucosamine(2-) + lipid X(2-)  (intracellular)
   Genes: LOC4327007

Genes: LOC4324662, LOC4332110, LOC4339603, LOC4351779, LOC4327007